EMBL GEMs Nocardia speluncae NBRC 108251: genome-scale metabolic model of Nocardia speluncae NBRC 108251
Built automatically with CarveMe from the RefSeq genome (Machado et al. 2018, PMID 30192979).

The model has 1572 reactions, 1124 metabolites and 957 genes. Metabolites by compartment: cytosol 816, extracellular space 156, periplasm 152.
The model file names no subsystems; reactions are grouped by the subsystem or pathway that their identifiers have in BiGG, VMH, KEGG or MetaCyc, so a group may be only a fragment of its pathway.

Subsystems (reactions, genes):
- Exchange and demand reactions: 155, 0
- Transport, Inner Membrane: 131, 82
- Cofactor and Prosthetic Group Biosynthesis: 116, 119
- Alternate Carbon Metabolism: 95, 85
- Transport: 93, 72
- Nucleotide Salvage Pathway: 86, 67
- Glycerophospholipid metabolism: 79, 21
- Cell Envelope Biosynthesis: 66, 48
- Membrane Lipid Metabolism: 47, 34
- Transport, Outer Membrane Porin: 42, 1
- Arginine and proline metabolism: 36, 38
- Inorganic Ion Transport and Metabolism: 36, 16
- Transport, extracellular: 32, 22
- Glycolysis / Gluconeogenesis: 23, 35
- Reactions with no subsystem: 21, 16
- Purine and Pyrimidine Biosynthesis: 20, 23
- Tyrosine, Tryptophan, and Phenylalanine Metabolism: 20, 22
- Aromatic Compounds Degradation, Toluene Pathway: 18, 9
- Oxidative Phosphorylation: 18, 32
- Valine, leucine, and isoleucine metabolism: 17, 23
- Methionine Metabolism: 17, 13
- Murein Recycling: 14, 8
- Citric Acid Cycle: 14, 22
- Threonine and Lysine Metabolism: 14, 22
- Folate Metabolism: 14, 15
- Fatty Acid Metabolism: 13, 7
- Transport, Outer Membrane: 11, 1
- Aromatic Compounds Degradation, B Ketoadipate pathway: 11, 12
- Pyruvate metabolism: 11, 16
- Histidine metabolism: 11, 15
- Carbohydrates and related molecules: 10, 5
- Membrane Metabolism: 10, 2
- Aromatic Compound degradation: 10, 7
- Cysteine Metabolism: 9, 17
- Nitrogen metabolism: 9, 12
- Glycine and Serine Metabolism: 9, 11
- Pentose phosphate pathway: 9, 9
- Anaplerotic Reactions: 8, 8
- Redox Metabolism: 7, 11
- Phosphate and sulfur: 7, 1
- Vitamins and Cofactor Biosynthesis: 6, 4
- Methylglyoxal Metabolism: 6, 8
- Lysine metabolism: 6, 8
- Fatty acid activation: 6, 10
- Central Metabolism: 6, 7
- Murein Biosynthesis: 6, 4
- Lipids: 5, 6
- Alanine and Aspartate Metabolism: 5, 12
- 4 hydroxyphenylacetate catabolism: 5, 3
- Glutamate metabolism: 5, 8
- PHAs Metabolism: 4, 1
- Butanoate metabolism: 4, 3
- TCA cycle: 4, 7
- Sulfur metabolism: 4, 4
- Putative Transporters: 4, 2
- Polyprenyl Metabolism: 4, 1
- Valine, leucine and isoleucine degradation: 4, 4
- Lipopolysaccharide Biosynthesis / Recycling: 4, 0
- Fatty Acid Degradation: 3, 11
- Amino acids and related molecules: 3, 1
- Propanoate metabolism: 3, 12
- Nucleotide Metabolism: 3, 3
- Glycerolipid metabolism: 3, 6
- Glycine, serine and threonine metabolism: 3, 4
- Pyrimidine metabolism: 3, 2
- Pyrimidine catabolism: 3, 1
- Membrane bioenergetics: 3, 3
- Galactose metabolism: 3, 1
- Glyoxylate Metabolism: 3, 4
- Aromatic Acid Breakdown: 2, 2
- Purine synthesis: 2, 1
- Amino Acid Metabolism: 2, 3
- Purine metabolism: 2, 1
- Alternate Carbon and Nitrogen source, Amines and Polyamines Metabolism: 2, 3
- Starch and sucrose metabolism: 2, 1
- Other Amino Acid Metabolism: 2, 1
- Secondary transporters: 2, 0
- Riboflavin metabolism: 2, 2
- Fatty acid synthesis: 2, 0
- Glucan Metabolism: 2, 1
- Glyoxylate and dicarboxylate metabolism: 2, 4
- Glycine, serine, alanine, and threonine metabolism: 2, 1
- Channel-type facilitator: 2, 6
- Fructose and mannose metabolism: 2, 3
- Sugar Metabolism: 2, 1
- Energy Metabolism: 2, 2
- Biomass and maintenance functions: 2, 4
- Gluconeogenesis: 2, 3
- Respiration: 2, 2
- Cofactor Metabolism: 2, 2
- Xylan Metabolism: 2, 1
- Benzoate degradation: 1, 2
- Urea cycle and metabolism of amino groups: 1, 1
- Aminosugars metabolism: 1, 1
- Carbohydrate Metabolism: 1, 0
- Thiamine metabolism: 1, 1
- IMP Biosynthesis: 1, 3
- Ubiquinone Biosynthesis: 1, 1
- Starch metabolism: 1, 1
- Transport, ABC system: 1, 3
- Folate biosynthesis: 1, 0
- UTP/CTP de novo Synthesis: 1, 1
- Methane metabolism: 1, 2
- Wood Ljungadhl Pathway: 1, 1
- Respiratory chain: 1, 2
- One carbon pool by folate: 1, 1
- Glycogen Metabolism: 1, 1
- Calvin cycle/Pentose phosphate pathway: 1, 1
- Tyrosine metabolism: 1, 1
- Terpenoid backbone biosynthesis: 1, 2
- Citrate cycle (TCA cycle): 1, 1
- Laminarine Metabolism: 1, 1
- Photosynthesis: 1, 1
- Inositol phosphate metabolism: 1, 1
- 1 2 Propanediol Catabolism: 1, 1
- Inositol Metabolism: 1, 2
- Nicotinate and nicotinamide metabolism: 1, 1
- Other: 1, 0
- NAD Metabolism: 1, 0
- Nitrite metabolism: 1, 1
- CoA Biosynthesis: 1, 1
- Vitamin B6 metabolism: 1, 1
- Pyridoxine Metabolism: 1, 1
- Nucleotides: 1, 2
- Oxidoreduction of electron transfer metabolites: 1, 1
- Sulfur Cysteine and methionine metabolism: 1, 0
- Cofactor and Prosthetic Group Metabolism: 1, 5
- Tryptophan metabolism: 1, 3
- UREA CYCLE: 1, 0

Biomass reaction Biomass reaction: 0.000215957 10-Formyltetrahydrofolate + 0.497466 L-Alanine + 0.000215957 S-Adenosyl-L-methionine + 0.286451 L-Arginine + 0.233442 L-Asparagine + 0.233442 L-Aspartate + 52.4155 ATP + 0.00504062 Calcium + 0.00504062 Chloride + 0.000557809 Coenzyme A + 9.68419e-05 Co2+ + 0.129292 CTP + 0.000686609 Cu2+ + 0.0886878 L-Cysteine + 0.0253397 DATP + 0.0261638 DCTP + 0.0261638 DGTP + 0.0253397 DTTP + 0.000215957 Flavin adenine dinucleotide oxidized + 0.00650293 Fe2+ + 0.00756142 Fe3+ + 0.254849 L-Glutamine + 0.254849 L-Glutamate + 0.59329 Glycine + 0.208303 GTP + 47.0666 H2O + 0.0917461 L-Histidine + 0.281354 L-Isoleucine + 0.189029 Potassium + 0.436303 L-Leucine + 0.332324 L-Lysine + 0.148832 L-Methionine + 0.00840103 Magnesium + 0.000215957 5,10-Methylenetetrahydrofolate + 0.000669178 Mn2+ + 9.68419e-05 Menaquinol 8 + 0.00177318 Nicotinamide adenine dinucleotide + 0.000432883 Nicotinamide adenine dinucleotide phosphate + 0.179414 L-Phenylalanine + 0.214074 L-Proline + 0.000215957 Pyridoxal 5'-phosphate + 0.000215957 Riboflavin + 0.208977 L-Serine + 0.004201 Sulfate + 0.000215957 5,6,7,8-Tetrahydrofolate + 0.000215957 Thiamine diphosphate + 0.245675 L-Threonine + 0.0550478 L-Tryptophan + 0.133541 L-Tyrosine + 0.0968419 Undecaprenyl-diphospho-N-acetylmuramoyl-(N-acetylglucosamine)-L-ala-D-glu-meso-2,6-diaminopimeloyl-D-ala-D-ala + 0.139553 UTP + 0.409798 L-Valine + 0.000330231 Zinc => 52.2462 ADP + 52.2462 H+ + 52.242 Phosphate + 0.749462 Diphosphate